Pathway: Linoleic acid metabolism - Citrus x clementina (clementine)
KEGG pathway cic00591
Organism: Citrus x clementina (clementine) (Eukaryotes > Plants > Eudicots > Rue family)
Projected from a reference pathway through KEGG orthologs, so not all of it need apply to this organism.
Class: Metabolism > Lipid metabolism

[Reactions]
Phosphatidylcholine => Linoleate. Phosphatidylcholine + H2O <=> 1-Acyl-sn-glycero-3-phosphocholine + Linoleate (R07064, EC 3.1.1.4). Catalysed by secretory phospholipase A2: CICLE_v10022647mg; TAG lipase / steryl ester hydrolase / phospholipase A2 / LPA acyltransferase: CICLE_v10004304mg.
Linoleate => (9Z,11E)-(13S)-13-Hydroperoxyoctadeca-9,11-dienoic acid. Linoleate + Oxygen <=> (9Z,11E)-(13S)-13-Hydroperoxyoctadeca-9,11-dienoic acid (R03626, EC 1.13.11.12). Catalysed by lipoxygenase: CICLE_v10024819mg, CICLE_v10018178mg, CICLE_v10014202mg, CICLE_v10014212mg, CICLE_v10014204mg, CICLE_v10017776mg, CICLE_v10014207mg, CICLE_v10014260mg, CICLE_v10030653mg, CICLE_v10014209mg, CICLE_v10014199mg.
Linoleate => 9(S)-HPODE. Linoleate + Oxygen <=> 9(S)-HPODE (R07057, EC 1.13.11.58). Catalysed by linoleate 9S-lipoxygenase: CICLE_v10004281mg, CICLE_v10000236mg.
